geranyl diphosphate biosynthesis

Organism: Tarenaya hassleriana
Source: SpiderflowerCyc enzyme list, placed on PMN pathways by enzyme name (computationally predicted pathway/genome database)

Identifier: PWY-5122
Synonyms: GPP biosynthesis
Pathway class: All-trans Polyprenyl Diphosphate Biosynthesis
Linked pathways: 3-methylbut-3-en-1-yl diphosphate -> methylerythritol phosphate pathway I
Evidence in the reference record: experimental

Summary (from the reference record of this pathway):
General Information: geranyl diphosphate (geranyl pyrophosphate, GPP) is the universal precursor of several classes of compounds, including the monoterpenes, a diverse group of compounds crucial for numerous biological roles. In plants monoterpenes are involved in defence against herbivores and pathogens, allelopathic interactions and pollination. Monoterpenes are also amongst the most important constituents of flavorings and fragrances for human consumption and can serve as therapeutic agents in human medicine (for review see [PMID 11069698]). GPP is produced by geranyl pyrophosphate synthases which catalyze the condensation of 3-methylbut-3-en-1-yl diphosphate (isopentenyl pyrophosphate, IPP) with prenyl diphosphate (dimethylallyl pyrophosphate, DMAPP) following a head-to-tail mechanism. In plants GPP is synthesized in plastids; IPP and DMAPP originate from the methylerythritol phosphate pathway I.

Reaction steps:
1. prenyl diphosphate + 3-methylbut-3-en-1-yl diphosphate => geranyl diphosphate + diphosphate (EC 2.5.1.1; GPPSYN-RXN)
   enzyme: geranyl diphosphate synthase, encoded by LOC104812789, LOC104814312, LOC104820661, LOC104820662, LOC104820663, LOC104822600, LOC104804224, LOC104804225, LOC104807556

Genes (9): LOC104812789, LOC104814312, LOC104820661, LOC104820662, LOC104820663, LOC104822600, LOC104804224, LOC104804225, LOC104807556
